A KEGG organism pathway
Organism: Pseudomonas fuscovaginae (Prokaryotes > Bacteria > other Gammaproteobacteria > Pseudomonas)
Genes are placed on KEGG's reference pathway by orthology. The organism may not use every step.
Only part of this genome's gene assignments is listed here.

[Genes]
* mraY (NLK61_08375): phospho-N-acetylmuramoyl-pentapeptide-transferase [K01000; EC 2.7.8.13]
* alr (NLK61_14200): alanine racemase [K01775; EC 5.1.1.1]
* ddlA (NLK61_17875): D-alanine--D-alanine ligase [K01921; EC 6.3.2.4]
* murG (NLK61_08360): UDP-N-acetylglucosamine--N-acetylmuramyl-(pentapeptide) pyrophosphoryl-undecaprenol N-acetylglucosamine transferase [K02563; EC 2.4.1.227]
* ddpX (NLK61_02190): zinc D-Ala-D-Ala dipeptidase [K08641; EC 3.4.13.22]

The pathway described above: Vancomycin resistance - Pseudomonas fuscovaginae
KEGG pathway pfuv01502
Class: Human Diseases > Drug resistance: antimicrobial
